One subsystem of Caloranaerobacter_azorensis_H53214_SEED_model (LuisSoares/MMinte), a genome-scale metabolic model of Caloranaerobacter azorensis H53214: 7 reactions and 10 genes.
The model file names no subsystems; reactions are grouped by the subsystem or pathway that their identifiers have in BiGG, VMH, KEGG or MetaCyc, so a group may be only a fragment of its pathway.

reaction | equation | compartment | EC | gene rule | PMID
(S)-2-Methyl-3-oxopropanoyl-CoA:pyruvate carboxyltransferase | Pyruvate + D-methylmalonyl-CoA ⇌ Oxaloacetate + Propionyl-CoA | cytosol_0 | 2.1.3.1 | fig|1156417.3.peg.2012 or RefSeq.1156417.3.AZTB01000062.CDS.5030.5470.rev | -
Malonyl CoA pyruvate carboxytransferase | Pyruvate + Malonyl-CoA ⇌ Acetyl-CoA + Oxaloacetate | cytosol_0 | 2.1.3.1 | fig|1156417.3.peg.2012 or RefSeq.1156417.3.AZTB01000062.CDS.5030.5470.rev | -
propanoyl CoA formate C propanoyltransferase | CoA + 2-Oxobutyrate ⇌ Formate + Propionyl-CoA | cytosol_0 | 2.3.1.-, 2.3.1.54 | fig|1156417.3.peg.971 | -
S methylmalonyl CoA carboxy lyase propanoyl CoA forming | H+ + D-methylmalonyl-CoA → CO2 + Propionyl-CoA | cytosol_0 | 4.1.1.41, 4.1.1.94, 7.2.4.3 | fig|1156417.3.peg.1016 | -
3 oxopropanoate NADP oxidoreductase CoA malonylating | NADP + CoA + 3-Oxopropanoate ⇌ NADPH + H+ + Malonyl-CoA | cytosol_0 | 1.2.1.-, 1.2.1.18, 1.2.1.75 | fig|1156417.3.peg.2248 or RefSeq.1156417.3.AZTB01000086.CDS.2378.3370.fwd | -
glycerone phosphate phosphate lyase methylglyoxal forming | Glycerone-phosphate → Phosphate + 2-Oxopropanal | cytosol_0 | 4.2.3.3 | fig|1156417.3.peg.394 or RefSeq.1156417.3.AZTB01000005.CDS.25868.26266.rev | -
ATP propanoate phosphotransferase | ATP + Propionate ⇌ ADP + Propionyl phosphate | cytosol_0 | 2.7.2.1, 2.7.2.15 | RefSeq.1156417.3.AZTB01000006.CDS.38916.40106.fwd or fig|1156417.3.peg.473 | -

Subsystem: Propanoate metabolism